One subsystem of EMBL GEMs Actinoplanes awajinensis subsp mycoplanecinus NRRL B 16712, a genome-scale metabolic model of Actinoplanes awajinensis subsp mycoplanecinus NRRL B 16712: 6 reactions and 6 genes.
The model file names no subsystems; reactions are grouped by the subsystem or pathway that their identifiers have in BiGG, VMH, KEGG or MetaCyc, so a group may be only a fragment of its pathway.

1. Lysine oxygenase, EC 1.13.12.2
   L-Lysine + O2 => CO2 + H+ + H2O + 5-Aminopentanamide  (cytosol)
   Genes: WP_067701403.1

2. APENTAMAH, EC 3.5.1.30
   H2O + 5-Aminopentanamide => 5-Aminopentanoate + Ammonia  (cytosol)
   Genes: WP_067701268.1

3. 5-aminopentanoate:2-oxoglutarate aminotransferase, EC 2.6.1.48
   2-Oxoglutarate + 5-Aminopentanoate <=> L-Glutamate + 5-Oxopentanoate  (cytosol)
   Genes: WP_067691943.1

4. Glutarate-semialdehyde:NAD+ oxidoreductase, EC 1.2.1.20
   H2O + Nicotinamide adenine dinucleotide + 5-Oxopentanoate => 2 H+ + Nicotinamide adenine dinucleotide - reduced + Glutarate  (cytosol)
   Genes: WP_014447450.1 or WP_067705628.1

5. Glutaryl-CoA synthetase, EC 6.2.1.6
   ATP + Coenzyme A + Glutarate => ADP + Phosphate + Glutaryl-CoA  (cytosol)

6. Glutaryl-CoA dehydrogenase (citosol), EC 1.3.99.7
   Flavin adenine dinucleotide oxidized + H+ + Glutaryl-CoA => Crotonoyl-CoA + CO2 + Flavin adenine dinucleotide reduced  (cytosol)
   Genes: WP_067708242.1

Subsystem: Lysine metabolism